Chorismate biosynthesis in Flavobacterium piscinae

Class: Metabolic intermediate biosynthesis. Proteins placed by automatic annotation (unreviewed entries).

Sub-pathway: chorismate from D-erythrose 4-phosphate and phosphoenolpyruvate
Step 3 of 7: 3-dehydroquinate dehydratase (EC 4.2.1.10). Genes: aroQ (EQG68_08985, A0A4Q1KP90)
  3-dehydroquinate = 3-dehydroshikimate + H2O [RHEA:21096]
Step 5 of 7: shikimate kinase (EC 2.7.1.71). Genes: aroK (EQG68_13515, A0A4Q1KHY5)
  shikimate + ATP = 3-phosphoshikimate + ADP + H(+) [RHEA:13121]
Step 6 of 7: 3-phosphoshikimate 1-carboxyvinyltransferase (EC 2.5.1.19). Genes: aroA (EQG68_01500, A0A4Q1L123)
  3-phosphoshikimate + phosphoenolpyruvate = 5-O-(1-carboxyvinyl)-3-phosphoshikimate + phosphate [RHEA:21256]
Step 7 of 7: chorismate synthase (EC 4.2.3.5). Genes: aroC (EQG68_10310, A0A4Q1KNE7)
  5-O-(1-carboxyvinyl)-3-phosphoshikimate = chorismate + phosphate [RHEA:21020]
